A KEGG organism pathway
Organism: Desulfobacter hydrogenophilus (Prokaryotes > Bacteria > Thermodesulfobacteriota > Desulfobacter)
Projected from a reference pathway through KEGG orthologs, so not all of it need apply to this organism.
Only part of this genome's gene assignments is listed here.

[Reaction sequence 1 (genes listed for only part of it)]
(1) D-Glucose 1-phosphate => UDP-glucose. UTP + D-Glucose 1-phosphate <=> Diphosphate + UDP-glucose (R00289, EC 2.7.7.9). Catalysed by UTP--glucose-1-phosphate uridylyltransferase: galU (EYB58_10360).
(2) UDP-glucose => Amylose. Reaction R00292.
(3) From the substrate of step 1: D-Glucose 1-phosphate => ADP-glucose. ATP + D-Glucose 1-phosphate <=> Diphosphate + ADP-glucose (R00948, EC 2.7.7.27). Catalysed by glucose-1-phosphate adenylyltransferase: glgC (EYB58_08150).
(4) ADP-glucose => Amylose. ADP-glucose + Amylose <=> ADP + Amylose (R02421, EC 2.4.1.21). Catalysed by starch synthase: EYB58_08145, EYB58_15535, EYB58_15555, EYB58_15685, EYB58_18745.
(5) Amylose <=> Starch (R02110, EC 2.4.1.18). Catalysed by 1,4-alpha-glucan branching enzyme: EYB58_15550.

[Reaction sequence 2]
(1) Starch => D-Glucose 1-phosphate. Starch + Orthophosphate <=> Amylose + D-Glucose 1-phosphate (R02111, EC 2.4.1.1). Catalysed by glycogen phosphorylase: EYB58_00210, EYB58_03150, EYB58_04755, EYB58_10085, EYB58_15545.
(2) D-Glucose 1-phosphate <=> D-Glucose 6-phosphate (R08639, EC 5.4.2.2). Catalysed by phosphoglucomutase: EYB58_19540; phosphomannomutase / phosphoglucomutase: EYB58_03585.

[Further reactions]
D-Glucose => D-Glucose 6-phosphate. ATP + D-Glucose <=> ADP + D-Glucose 6-phosphate (R00299, EC 2.7.1.2). Catalysed by glucokinase: glk (EYB58_06985).
D-Glucose 6-phosphate <=> D-Fructose 6-phosphate (R00771, EC 5.3.1.9). Catalysed by glucose-6-phosphate isomerase: EYB58_16400.
Starch <=> Dextrin + Maltose (R02112, EC 3.2.1.1). Catalysed by alpha-amylase: EYB58_12480.
Maltodextrin => Maltose. Maltodextrin + H2O <=> Maltose (R11262, EC 3.2.1.1). Catalysed by alpha-amylase: EYB58_12480.
UDP-glucose => Sucrose 6'-phosphate. UDP-glucose + D-Fructose 6-phosphate <=> UDP + Sucrose 6'-phosphate (R00766, EC 2.4.1.14). Catalysed by sucrose-phosphate synthase: EYB58_08155, EYB58_17860.
Sucrose 6'-phosphate => Sucrose. Sucrose 6'-phosphate + H2O <=> Sucrose + Orthophosphate (R00805, EC 3.1.3.24). Catalysed by sucrose-6-phosphatase: EYB58_08160.
D-Fructose => D-Fructose 6-phosphate. ATP + D-Fructose <=> ADP + D-Fructose 6-phosphate (R00760, EC 2.7.1.4). Catalysed by fructokinase: EYB58_08165.
Sucrose => D-Fructose + Amylose. Sucrose + Amylose <=> D-Fructose + Amylose (R01823, EC 2.4.1.4). Catalysed by amylosucrase: EYB58_08170.

Name of this pathway: Starch and sucrose metabolism - Desulfobacter hydrogenophilus
KEGG pathway dhg00500
Class: Metabolism > Carbohydrate metabolism

[Modules complete in this genome]
Glycogen biosynthesis, glucose-1P => glycogen/starch (M00854)
